# Chlorocyclohexane and chlorobenzene degradation - Limnobaculum zhutongyuii
KEGG pathway prag00361
Organism: Limnobaculum zhutongyuii (Prokaryotes > Bacteria > Enterobacteria > Limnobaculum)
Projected from a reference pathway through KEGG orthologs, so not all of it need apply to this organism.
Class: Metabolism > Xenobiotics biodegradation and metabolism

Reactions
- 2,5-Dichloro-carboxymethylenebut-2-en-4-olide => 2,5-Dichloro-4-oxohex-2-enedioate. 2,5-Dichloro-carboxymethylenebut-2-en-4-olide + H2O <=> 2,5-Dichloro-4-oxohex-2-enedioate (R06835, EC 3.1.1.45). Catalysed by carboxymethylenebutenolidase: EKN56_11305.
- Chloroacetic acid => Glycolate. Chloroacetic acid + H2O <=> Glycolate + Hydrochloric acid (R05287, EC 3.8.1.3). Catalysed by haloacetate dehalogenase: EKN56_19885.
- cis-2-Chloro-4-carboxymethylenebut-2-en-1,4-olide => 2-Chloromaleylacetate. cis-2-Chloro-4-carboxymethylenebut-2-en-1,4-olide + H2O <=> 2-Chloromaleylacetate (R05511, EC 3.1.1.45). Catalysed by carboxymethylenebutenolidase: EKN56_11305.
- trans-4-Carboxymethylenebut-2-en-4-olide => 2-Maleylacetate. trans-4-Carboxymethylenebut-2-en-4-olide + H2O <=> 2-Maleylacetate (R06838, EC 3.1.1.45). Catalysed by carboxymethylenebutenolidase: EKN56_11305.
- cis-4-Carboxymethylenebut-2-en-4-olide => 2-Maleylacetate. cis-4-Carboxymethylenebut-2-en-4-olide + H2O <=> 2-Maleylacetate (R03893, EC 3.1.1.45). Catalysed by carboxymethylenebutenolidase: EKN56_11305.
- Protoanemonin => cis-Acetylacrylate. Protoanemonin + H2O <=> cis-Acetylacrylate (R05510, EC 3.1.1.45). Catalysed by carboxymethylenebutenolidase: EKN56_11305.
- 2,3,5-Trichlorodienelactone => 2,3,5-Trichloromaleylacetate. 2,3,5-Trichlorodienelactone + H2O <=> 2,3,5-Trichloromaleylacetate (R09136, EC 3.1.1.45). Catalysed by carboxymethylenebutenolidase: EKN56_11305.
